Regulon: orange1.1g047290m.g targets (part 2 of 3)
Species: Citrus sinensis
Database: PlantRegMap
Method: promoter scan with the factor's binding motif, no further support

Genes with the motif in their promoter, continued:
orange1.1g008901m.g, orange1.1g027315m.g, orange1.1g031837m.g, orange1.1g029952m.g, orange1.1g040145m.g, orange1.1g040210m.g, orange1.1g046890m.g, orange1.1g018734m.g, orange1.1g036064m.g, orange1.1g016594m.g, orange1.1g001785m.g, orange1.1g047246m.g, orange1.1g018660m.g, orange1.1g036719m.g, orange1.1g041901m.g, orange1.1g017824m.g, orange1.1g021636m.g, orange1.1g001765m.g, orange1.1g024948m.g, orange1.1g002460m.g, orange1.1g009757m.g, orange1.1g018326m.g, orange1.1g044150m.g, orange1.1g015559m.g, orange1.1g017413m.g,
orange1.1g022876m.g, orange1.1g033412m.g, orange1.1g010903m.g, orange1.1g043551m.g, orange1.1g008532m.g, orange1.1g015112m.g, orange1.1g039519m.g, orange1.1g017892m.g, orange1.1g025716m.g, orange1.1g004824m.g, orange1.1g024630m.g, orange1.1g037337m.g, orange1.1g026764m.g, orange1.1g048802m.g, orange1.1g003926m.g, orange1.1g030050m.g, orange1.1g003790m.g, orange1.1g018352m.g, orange1.1g001846m.g, orange1.1g042323m.g, orange1.1g009987m.g, orange1.1g037095m.g, orange1.1g001858m.g, orange1.1g023209m.g, orange1.1g005460m.g,
orange1.1g015980m.g, orange1.1g021727m.g, orange1.1g043446m.g, orange1.1g044767m.g, orange1.1g024429m.g, orange1.1g001724m.g, orange1.1g008020m.g, orange1.1g046083m.g, orange1.1g006896m.g, orange1.1g020735m.g, orange1.1g048565m.g, orange1.1g032835m.g, orange1.1g047729m.g, orange1.1g009349m.g, orange1.1g046187m.g, orange1.1g013439m.g, orange1.1g030934m.g, orange1.1g019774m.g, orange1.1g008737m.g, orange1.1g040858m.g, orange1.1g019467m.g, orange1.1g023114m.g, orange1.1g010206m.g, orange1.1g003246m.g, orange1.1g014794m.g,
orange1.1g028757m.g, orange1.1g023493m.g, orange1.1g008353m.g, orange1.1g040222m.g, orange1.1g016172m.g, orange1.1g001826m.g, orange1.1g042312m.g, orange1.1g014754m.g, orange1.1g038812m.g, orange1.1g004319m.g, orange1.1g015728m.g, orange1.1g039186m.g, orange1.1g012154m.g, orange1.1g027480m.g, orange1.1g042832m.g, orange1.1g034744m.g, orange1.1g033249m.g, orange1.1g015743m.g, orange1.1g017994m.g, orange1.1g036199m.g, orange1.1g015853m.g, orange1.1g017170m.g, orange1.1g032551m.g, orange1.1g022139m.g, orange1.1g005620m.g,
orange1.1g022691m.g, orange1.1g037155m.g, orange1.1g042293m.g, orange1.1g023334m.g, orange1.1g037707m.g, orange1.1g020227m.g, orange1.1g043839m.g, orange1.1g041798m.g, orange1.1g030629m.g, orange1.1g045320m.g, orange1.1g008364m.g, orange1.1g002262m.g, orange1.1g046813m.g, orange1.1g018208m.g, orange1.1g033956m.g, orange1.1g018107m.g, orange1.1g040436m.g, orange1.1g014262m.g, orange1.1g000792m.g, orange1.1g019580m.g, orange1.1g036024m.g, orange1.1g035888m.g, orange1.1g012705m.g, orange1.1g013798m.g, orange1.1g045334m.g,
orange1.1g043313m.g, orange1.1g036782m.g, orange1.1g020729m.g, orange1.1g047188m.g, orange1.1g013191m.g, orange1.1g043924m.g, orange1.1g048461m.g, orange1.1g003704m.g, orange1.1g044391m.g, orange1.1g004355m.g, orange1.1g042885m.g, orange1.1g046582m.g, orange1.1g045263m.g, orange1.1g042221m.g, orange1.1g036912m.g, orange1.1g037806m.g, orange1.1g042999m.g, orange1.1g022177m.g, orange1.1g019013m.g, orange1.1g001359m.g, orange1.1g005944m.g, orange1.1g039253m.g, orange1.1g001666m.g, orange1.1g021036m.g, orange1.1g002926m.g,
orange1.1g035707m.g, orange1.1g009700m.g, orange1.1g035039m.g, orange1.1g036914m.g, orange1.1g009785m.g, orange1.1g006751m.g, orange1.1g031693m.g, orange1.1g038402m.g, orange1.1g018194m.g, orange1.1g032108m.g, orange1.1g006925m.g, orange1.1g015503m.g, orange1.1g019468m.g, orange1.1g005756m.g, orange1.1g003580m.g, orange1.1g025830m.g, orange1.1g040333m.g, orange1.1g027623m.g, orange1.1g025213m.g, orange1.1g007464m.g, orange1.1g045419m.g, orange1.1g036333m.g, orange1.1g020493m.g, orange1.1g017748m.g, orange1.1g047557m.g,
orange1.1g020062m.g, orange1.1g014803m.g, orange1.1g034280m.g, orange1.1g006966m.g, orange1.1g000701m.g, orange1.1g037956m.g, orange1.1g029564m.g, orange1.1g015032m.g, orange1.1g007139m.g, orange1.1g044979m.g, orange1.1g021420m.g, orange1.1g030351m.g, orange1.1g046633m.g, orange1.1g033307m.g, orange1.1g039684m.g, orange1.1g006819m.g, orange1.1g031906m.g, orange1.1g043426m.g, orange1.1g048036m.g, orange1.1g046914m.g, orange1.1g016457m.g, orange1.1g001690m.g, orange1.1g041755m.g, orange1.1g038751m.g, orange1.1g026442m.g,
orange1.1g011041m.g, orange1.1g008238m.g, orange1.1g023046m.g, orange1.1g016161m.g, orange1.1g047572m.g, orange1.1g036362m.g, orange1.1g008177m.g, orange1.1g038217m.g, orange1.1g039848m.g, orange1.1g000537m.g, orange1.1g025388m.g, orange1.1g010304m.g, orange1.1g036673m.g, orange1.1g041411m.g, orange1.1g046205m.g, orange1.1g017332m.g, orange1.1g036637m.g, orange1.1g045631m.g, orange1.1g011171m.g, orange1.1g014937m.g, orange1.1g029582m.g, orange1.1g021869m.g, orange1.1g041621m.g, orange1.1g012618m.g, orange1.1g007635m.g,
orange1.1g007123m.g, orange1.1g010802m.g, orange1.1g037969m.g, orange1.1g010319m.g, orange1.1g045513m.g, orange1.1g004262m.g, orange1.1g006678m.g, orange1.1g018254m.g, orange1.1g031368m.g, orange1.1g043458m.g, orange1.1g033661m.g, orange1.1g024467m.g, orange1.1g042725m.g, orange1.1g047004m.g, orange1.1g036356m.g, orange1.1g018799m.g, orange1.1g046289m.g, orange1.1g047796m.g, orange1.1g019319m.g, orange1.1g033019m.g, orange1.1g014795m.g, orange1.1g044711m.g, orange1.1g035647m.g, orange1.1g046598m.g, orange1.1g022046m.g,
orange1.1g013966m.g, orange1.1g033690m.g, orange1.1g014942m.g, orange1.1g045533m.g, orange1.1g010652m.g, orange1.1g039349m.g, orange1.1g007611m.g, orange1.1g001236m.g, orange1.1g012083m.g, orange1.1g048183m.g, orange1.1g044140m.g, orange1.1g002842m.g, orange1.1g048621m.g, orange1.1g008447m.g, orange1.1g006772m.g, orange1.1g039948m.g, orange1.1g013739m.g, orange1.1g003648m.g, orange1.1g036917m.g, orange1.1g013011m.g, orange1.1g040890m.g, orange1.1g046958m.g, orange1.1g011278m.g, orange1.1g000833m.g, orange1.1g021190m.g,
orange1.1g047305m.g, orange1.1g008467m.g, orange1.1g035040m.g, orange1.1g038631m.g, orange1.1g042446m.g, orange1.1g035577m.g, orange1.1g004271m.g, orange1.1g044639m.g, orange1.1g040029m.g, orange1.1g023471m.g, orange1.1g015341m.g, orange1.1g016134m.g, orange1.1g017527m.g, orange1.1g042042m.g, orange1.1g030572m.g, orange1.1g043520m.g, orange1.1g002716m.g, orange1.1g025624m.g, orange1.1g003057m.g, orange1.1g026510m.g, orange1.1g043004m.g, orange1.1g013792m.g, orange1.1g029650m.g, orange1.1g038051m.g, orange1.1g010302m.g,
orange1.1g043787m.g, orange1.1g018008m.g, orange1.1g044422m.g, orange1.1g046329m.g, orange1.1g019038m.g, orange1.1g039210m.g, orange1.1g028157m.g, orange1.1g007262m.g, orange1.1g017014m.g, orange1.1g043963m.g, orange1.1g048357m.g, orange1.1g045921m.g, orange1.1g006083m.g, orange1.1g016950m.g, orange1.1g041651m.g, orange1.1g034402m.g, orange1.1g021142m.g, orange1.1g019373m.g, orange1.1g039653m.g, orange1.1g036279m.g, orange1.1g024534m.g, orange1.1g007020m.g, orange1.1g000138m.g, orange1.1g038034m.g, orange1.1g044809m.g,
orange1.1g047936m.g, orange1.1g010830m.g, orange1.1g047631m.g, orange1.1g000818m.g, orange1.1g022356m.g, orange1.1g046966m.g, orange1.1g008230m.g, orange1.1g039577m.g, orange1.1g029634m.g, orange1.1g000507m.g, orange1.1g003818m.g, orange1.1g043881m.g, orange1.1g012104m.g, orange1.1g033676m.g, orange1.1g028967m.g, orange1.1g046986m.g, orange1.1g037887m.g, orange1.1g042479m.g, orange1.1g023992m.g, orange1.1g047440m.g, orange1.1g047026m.g, orange1.1g006550m.g, orange1.1g032712m.g, orange1.1g017357m.g, orange1.1g038694m.g,
orange1.1g046693m.g, orange1.1g041913m.g, orange1.1g000279m.g, orange1.1g025689m.g, orange1.1g041456m.g, orange1.1g001397m.g, orange1.1g020635m.g, orange1.1g008011m.g, orange1.1g034304m.g, orange1.1g007622m.g, orange1.1g009051m.g, orange1.1g021982m.g, orange1.1g038133m.g, orange1.1g006619m.g, orange1.1g046101m.g, orange1.1g039475m.g, orange1.1g044039m.g, orange1.1g037480m.g, orange1.1g046011m.g, orange1.1g036286m.g, orange1.1g019209m.g, orange1.1g021700m.g, orange1.1g047011m.g, orange1.1g011425m.g, orange1.1g040472m.g,
orange1.1g021084m.g, orange1.1g041395m.g, orange1.1g011818m.g, orange1.1g025471m.g, orange1.1g046473m.g, orange1.1g008416m.g, orange1.1g041184m.g, orange1.1g001503m.g, orange1.1g010102m.g, orange1.1g009590m.g, orange1.1g044661m.g, orange1.1g012112m.g, orange1.1g012606m.g, orange1.1g044099m.g, orange1.1g020340m.g, orange1.1g021044m.g, orange1.1g022955m.g, orange1.1g044367m.g, orange1.1g035818m.g, orange1.1g014696m.g, orange1.1g040584m.g, orange1.1g014327m.g, orange1.1g012719m.g, orange1.1g014180m.g, orange1.1g025457m.g,
orange1.1g008050m.g, orange1.1g012917m.g, orange1.1g021579m.g, orange1.1g041747m.g, orange1.1g027915m.g, orange1.1g034761m.g, orange1.1g043020m.g, orange1.1g048553m.g, orange1.1g018185m.g, orange1.1g043961m.g, orange1.1g040028m.g, orange1.1g048834m.g, orange1.1g033363m.g, orange1.1g020632m.g, orange1.1g039021m.g, orange1.1g012396m.g, orange1.1g005872m.g, orange1.1g043468m.g, orange1.1g039173m.g, orange1.1g010288m.g, orange1.1g004047m.g, orange1.1g004329m.g, orange1.1g001167m.g, orange1.1g043673m.g, orange1.1g036407m.g,
orange1.1g029773m.g, orange1.1g035954m.g, orange1.1g001612m.g, orange1.1g034756m.g, orange1.1g025162m.g, orange1.1g043682m.g, orange1.1g042906m.g, orange1.1g013051m.g, orange1.1g019884m.g, orange1.1g003206m.g, orange1.1g026883m.g, orange1.1g040116m.g, orange1.1g040215m.g, orange1.1g018771m.g, orange1.1g004547m.g, orange1.1g043681m.g, orange1.1g012196m.g, orange1.1g019471m.g, orange1.1g048652m.g, orange1.1g006834m.g, orange1.1g009561m.g, orange1.1g046231m.g, orange1.1g009605m.g, orange1.1g001882m.g, orange1.1g031698m.g,
orange1.1g035051m.g, orange1.1g039362m.g, orange1.1g047437m.g, orange1.1g021630m.g, orange1.1g000546m.g, orange1.1g030500m.g, orange1.1g040770m.g, orange1.1g013411m.g, orange1.1g041310m.g, orange1.1g001738m.g, orange1.1g022595m.g, orange1.1g016243m.g, orange1.1g018104m.g, orange1.1g033968m.g, orange1.1g024875m.g, orange1.1g039071m.g, orange1.1g002470m.g, orange1.1g038972m.g, orange1.1g003821m.g, orange1.1g011411m.g, orange1.1g031467m.g, orange1.1g007579m.g, orange1.1g034757m.g, orange1.1g018675m.g, orange1.1g012164m.g,
orange1.1g014463m.g, orange1.1g016640m.g, orange1.1g020555m.g, orange1.1g002672m.g, orange1.1g044307m.g, orange1.1g038123m.g, orange1.1g017216m.g, orange1.1g000310m.g, orange1.1g048552m.g, orange1.1g020134m.g, orange1.1g019153m.g, orange1.1g044337m.g, orange1.1g008569m.g, orange1.1g012289m.g, orange1.1g040492m.g, orange1.1g009918m.g, orange1.1g034629m.g, orange1.1g046413m.g, orange1.1g047290m.g, orange1.1g018088m.g, orange1.1g025178m.g, orange1.1g011682m.g, orange1.1g015115m.g, orange1.1g047303m.g, orange1.1g018493m.g,
orange1.1g042427m.g, orange1.1g008398m.g, orange1.1g043136m.g, orange1.1g008192m.g, orange1.1g015430m.g, orange1.1g039741m.g, orange1.1g006231m.g, orange1.1g041993m.g, orange1.1g019684m.g, orange1.1g015232m.g, orange1.1g037672m.g, orange1.1g036806m.g, orange1.1g001050m.g, orange1.1g026556m.g, orange1.1g045196m.g, orange1.1g043700m.g, orange1.1g018198m.g, orange1.1g031445m.g, orange1.1g001113m.g, orange1.1g011885m.g, orange1.1g006943m.g, orange1.1g041754m.g, orange1.1g007398m.g, orange1.1g013313m.g, orange1.1g041492m.g,
orange1.1g048772m.g, orange1.1g039095m.g, orange1.1g015393m.g, orange1.1g002015m.g, orange1.1g014629m.g, orange1.1g029480m.g, orange1.1g006522m.g, orange1.1g037884m.g, orange1.1g041305m.g, orange1.1g009648m.g, orange1.1g043252m.g, orange1.1g048827m.g, orange1.1g013300m.g, orange1.1g042206m.g, orange1.1g000881m.g, orange1.1g009679m.g, orange1.1g045708m.g, orange1.1g046960m.g, orange1.1g015038m.g, orange1.1g037754m.g, orange1.1g022346m.g, orange1.1g018270m.g, orange1.1g041813m.g, orange1.1g013686m.g, orange1.1g007560m.g,
orange1.1g007743m.g, orange1.1g011955m.g, orange1.1g002255m.g, orange1.1g005793m.g, orange1.1g046095m.g, orange1.1g022479m.g, orange1.1g022735m.g, orange1.1g041472m.g, orange1.1g024580m.g, orange1.1g019254m.g, orange1.1g037487m.g, orange1.1g003937m.g, orange1.1g023105m.g, orange1.1g028847m.g, orange1.1g046265m.g, orange1.1g022421m.g, orange1.1g045992m.g, orange1.1g026463m.g, orange1.1g042431m.g, orange1.1g011685m.g, orange1.1g018021m.g, orange1.1g045175m.g, orange1.1g001088m.g, orange1.1g025398m.g, orange1.1g036104m.g,
orange1.1g045751m.g, orange1.1g041878m.g, orange1.1g018282m.g, orange1.1g010335m.g, orange1.1g028119m.g, orange1.1g035743m.g, orange1.1g019980m.g, orange1.1g038837m.g, orange1.1g043997m.g, orange1.1g035848m.g, orange1.1g014846m.g, orange1.1g006968m.g, orange1.1g036154m.g, orange1.1g035923m.g, orange1.1g031366m.g, orange1.1g035503m.g, orange1.1g016680m.g, orange1.1g045559m.g, orange1.1g002144m.g, orange1.1g002249m.g, orange1.1g048704m.g, orange1.1g011068m.g, orange1.1g006538m.g, orange1.1g033615m.g, orange1.1g035892m.g,
orange1.1g020334m.g, orange1.1g014103m.g, orange1.1g003612m.g, orange1.1g017793m.g, orange1.1g034827m.g, orange1.1g022913m.g, orange1.1g021503m.g, orange1.1g044640m.g, orange1.1g032697m.g, orange1.1g002018m.g, orange1.1g038386m.g, orange1.1g018324m.g, orange1.1g027186m.g, orange1.1g039131m.g, orange1.1g025973m.g, orange1.1g020250m.g, orange1.1g038683m.g, orange1.1g047406m.g, orange1.1g017390m.g, orange1.1g040949m.g, orange1.1g031128m.g, orange1.1g035673m.g, orange1.1g038846m.g, orange1.1g044214m.g, orange1.1g023684m.g,
orange1.1g007345m.g, orange1.1g044868m.g, orange1.1g043650m.g, orange1.1g004453m.g, orange1.1g033258m.g, orange1.1g029037m.g, orange1.1g016312m.g, orange1.1g019964m.g, orange1.1g008837m.g, orange1.1g023429m.g, orange1.1g038389m.g, orange1.1g002057m.g, orange1.1g039323m.g, orange1.1g024892m.g, orange1.1g006454m.g, orange1.1g037717m.g, orange1.1g033520m.g, orange1.1g020321m.g, orange1.1g012223m.g, orange1.1g003317m.g, orange1.1g046009m.g, orange1.1g042807m.g, orange1.1g021422m.g, orange1.1g045261m.g, orange1.1g000726m.g,
orange1.1g041288m.g, orange1.1g013335m.g, orange1.1g040540m.g, orange1.1g033912m.g, orange1.1g047720m.g, orange1.1g025439m.g, orange1.1g001687m.g, orange1.1g010219m.g, orange1.1g007420m.g, orange1.1g044798m.g, orange1.1g014897m.g, orange1.1g001007m.g, orange1.1g004369m.g, orange1.1g032674m.g, orange1.1g028060m.g, orange1.1g029090m.g, orange1.1g005142m.g, orange1.1g033915m.g, orange1.1g048142m.g, orange1.1g042294m.g, orange1.1g005851m.g, orange1.1g032319m.g, orange1.1g043937m.g, orange1.1g022379m.g, orange1.1g037427m.g,
orange1.1g043547m.g, orange1.1g042714m.g, orange1.1g035883m.g, orange1.1g026917m.g, orange1.1g048010m.g, orange1.1g008818m.g, orange1.1g007255m.g, orange1.1g032948m.g, orange1.1g006508m.g, orange1.1g031612m.g, orange1.1g040226m.g, orange1.1g032523m.g, orange1.1g043716m.g, orange1.1g026424m.g, orange1.1g047130m.g, orange1.1g048058m.g, orange1.1g021600m.g, orange1.1g023688m.g, orange1.1g009186m.g, orange1.1g007492m.g, orange1.1g017939m.g, orange1.1g031766m.g, orange1.1g000187m.g, orange1.1g025749m.g, orange1.1g044523m.g,
orange1.1g014390m.g, orange1.1g024791m.g, orange1.1g001482m.g, orange1.1g033806m.g, orange1.1g021822m.g, orange1.1g042966m.g, orange1.1g030915m.g, orange1.1g003745m.g, orange1.1g025034m.g, orange1.1g041506m.g, orange1.1g012821m.g, orange1.1g042703m.g, orange1.1g043947m.g, orange1.1g024913m.g, orange1.1g038735m.g, orange1.1g018011m.g, orange1.1g035430m.g, orange1.1g032702m.g, orange1.1g040900m.g, orange1.1g029717m.g, orange1.1g014248m.g, orange1.1g037960m.g, orange1.1g037262m.g, orange1.1g001536m.g, orange1.1g024139m.g,
orange1.1g031086m.g, orange1.1g037519m.g, orange1.1g022221m.g, orange1.1g036764m.g, orange1.1g021911m.g, orange1.1g017787m.g, orange1.1g006216m.g, orange1.1g026298m.g, orange1.1g015342m.g, orange1.1g042165m.g, orange1.1g036814m.g, orange1.1g022457m.g, orange1.1g018027m.g, orange1.1g031755m.g, orange1.1g005235m.g, orange1.1g008183m.g, orange1.1g024510m.g, orange1.1g017862m.g, orange1.1g026143m.g, orange1.1g001171m.g, orange1.1g042532m.g, orange1.1g042782m.g, orange1.1g026941m.g, orange1.1g037539m.g, orange1.1g035097m.g,
orange1.1g013263m.g, orange1.1g021881m.g, orange1.1g002562m.g, orange1.1g038999m.g, orange1.1g016966m.g, orange1.1g021740m.g, orange1.1g020881m.g, orange1.1g008610m.g, orange1.1g034376m.g, orange1.1g020371m.g, orange1.1g002433m.g, orange1.1g035384m.g, orange1.1g020433m.g, orange1.1g044818m.g, orange1.1g041994m.g, orange1.1g034743m.g, orange1.1g007800m.g, orange1.1g040775m.g, orange1.1g012294m.g, orange1.1g015623m.g, orange1.1g009986m.g, orange1.1g018672m.g, orange1.1g042971m.g, orange1.1g015708m.g, orange1.1g002177m.g,
orange1.1g005002m.g, orange1.1g045129m.g, orange1.1g003009m.g, orange1.1g002238m.g, orange1.1g039772m.g, orange1.1g034896m.g, orange1.1g000943m.g, orange1.1g017211m.g, orange1.1g035072m.g, orange1.1g013598m.g, orange1.1g010524m.g, orange1.1g044938m.g, orange1.1g009029m.g, orange1.1g021193m.g, orange1.1g012836m.g, orange1.1g030811m.g, orange1.1g014130m.g, orange1.1g016767m.g, orange1.1g030344m.g, orange1.1g039177m.g, orange1.1g006004m.g, orange1.1g017694m.g, orange1.1g018099m.g, orange1.1g046897m.g, orange1.1g019197m.g,
orange1.1g006063m.g, orange1.1g009582m.g, orange1.1g033922m.g, orange1.1g026691m.g, orange1.1g032610m.g, orange1.1g023873m.g, orange1.1g005406m.g, orange1.1g033423m.g, orange1.1g045574m.g, orange1.1g000224m.g, orange1.1g001425m.g, orange1.1g001794m.g, orange1.1g047621m.g, orange1.1g022462m.g, orange1.1g033904m.g, orange1.1g015909m.g, orange1.1g002636m.g, orange1.1g017236m.g, orange1.1g044504m.g, orange1.1g030384m.g, orange1.1g041667m.g, orange1.1g029184m.g, orange1.1g047553m.g, orange1.1g025745m.g, orange1.1g017599m.g,
orange1.1g024218m.g, orange1.1g019485m.g, orange1.1g004853m.g, orange1.1g040039m.g, orange1.1g045469m.g, orange1.1g028780m.g, orange1.1g004013m.g, orange1.1g007541m.g, orange1.1g020345m.g, orange1.1g044044m.g, orange1.1g022587m.g, orange1.1g027844m.g, orange1.1g028554m.g, orange1.1g024541m.g, orange1.1g034322m.g, orange1.1g015896m.g, orange1.1g012492m.g, orange1.1g047687m.g, orange1.1g009279m.g, orange1.1g026690m.g, orange1.1g018272m.g, orange1.1g048195m.g, orange1.1g005036m.g, orange1.1g042892m.g, orange1.1g034302m.g,
orange1.1g038360m.g, orange1.1g015680m.g, orange1.1g019574m.g, orange1.1g022546m.g, orange1.1g019936m.g, orange1.1g021476m.g, orange1.1g034086m.g, orange1.1g001788m.g, orange1.1g006420m.g, orange1.1g046132m.g, orange1.1g021268m.g, orange1.1g037555m.g, orange1.1g044336m.g, orange1.1g020901m.g, orange1.1g014352m.g, orange1.1g016205m.g, orange1.1g033689m.g, orange1.1g033340m.g, orange1.1g043811m.g, orange1.1g005522m.g, orange1.1g004768m.g, orange1.1g022409m.g, orange1.1g003088m.g, orange1.1g023398m.g, orange1.1g046330m.g,
orange1.1g030516m.g, orange1.1g005204m.g, orange1.1g028860m.g, orange1.1g041450m.g, orange1.1g006525m.g, orange1.1g010336m.g, orange1.1g009155m.g, orange1.1g002522m.g, orange1.1g011182m.g, orange1.1g018043m.g, orange1.1g014312m.g, orange1.1g021082m.g, orange1.1g015272m.g, orange1.1g042106m.g, orange1.1g007653m.g, orange1.1g008004m.g, orange1.1g030032m.g, orange1.1g016157m.g, orange1.1g034057m.g, orange1.1g016041m.g, orange1.1g018990m.g, orange1.1g042178m.g, orange1.1g015533m.g, orange1.1g039022m.g, orange1.1g009527m.g,
orange1.1g044989m.g, orange1.1g035829m.g, orange1.1g025084m.g, orange1.1g034123m.g, orange1.1g032017m.g, orange1.1g047770m.g, orange1.1g047859m.g, orange1.1g014482m.g, orange1.1g016384m.g, orange1.1g045745m.g, orange1.1g039774m.g, orange1.1g034767m.g, orange1.1g014966m.g, orange1.1g045963m.g, orange1.1g039807m.g, orange1.1g038854m.g, orange1.1g035616m.g, orange1.1g017819m.g, orange1.1g043019m.g, orange1.1g026977m.g, orange1.1g045355m.g, orange1.1g029655m.g, orange1.1g041508m.g, orange1.1g015648m.g, orange1.1g040475m.g,
orange1.1g039216m.g, orange1.1g000889m.g, orange1.1g035721m.g, orange1.1g006718m.g, orange1.1g016021m.g, orange1.1g034580m.g, orange1.1g018657m.g, orange1.1g045528m.g, orange1.1g005928m.g, orange1.1g044565m.g, orange1.1g033950m.g, orange1.1g015522m.g, orange1.1g022328m.g, orange1.1g048740m.g, orange1.1g000884m.g, orange1.1g007284m.g, orange1.1g001844m.g, orange1.1g035911m.g, orange1.1g014423m.g, orange1.1g018605m.g, orange1.1g031572m.g, orange1.1g003094m.g, orange1.1g034693m.g, orange1.1g000582m.g, orange1.1g001375m.g,
orange1.1g039794m.g, orange1.1g016117m.g, orange1.1g012385m.g, orange1.1g026536m.g, orange1.1g028362m.g, orange1.1g019193m.g, orange1.1g018659m.g, orange1.1g019737m.g, orange1.1g037629m.g, orange1.1g035572m.g, orange1.1g021242m.g, orange1.1g025536m.g, orange1.1g036401m.g, orange1.1g043236m.g, orange1.1g046358m.g, orange1.1g001506m.g, orange1.1g046538m.g, orange1.1g010010m.g, orange1.1g034855m.g, orange1.1g003955m.g, orange1.1g027481m.g, orange1.1g044670m.g, orange1.1g045360m.g, orange1.1g047594m.g, orange1.1g029577m.g,
orange1.1g022116m.g, orange1.1g018813m.g, orange1.1g031154m.g, orange1.1g002343m.g, orange1.1g048179m.g, orange1.1g000024m.g, orange1.1g043334m.g, orange1.1g040602m.g, orange1.1g043058m.g, orange1.1g009851m.g, orange1.1g021031m.g, orange1.1g040271m.g, orange1.1g008506m.g, orange1.1g026092m.g, orange1.1g014471m.g, orange1.1g043932m.g, orange1.1g039969m.g, orange1.1g009383m.g, orange1.1g006055m.g, orange1.1g014260m.g, orange1.1g048121m.g, orange1.1g043785m.g, orange1.1g005512m.g, orange1.1g016456m.g, orange1.1g006054m.g,
orange1.1g046545m.g, orange1.1g003442m.g, orange1.1g022581m.g, orange1.1g007688m.g, orange1.1g002310m.g, orange1.1g033725m.g, orange1.1g002638m.g, orange1.1g000090m.g, orange1.1g038148m.g, orange1.1g021632m.g, orange1.1g042904m.g, orange1.1g025360m.g, orange1.1g045350m.g, orange1.1g013629m.g, orange1.1g042284m.g, orange1.1g023284m.g, orange1.1g039943m.g, orange1.1g002709m.g, orange1.1g013829m.g, orange1.1g009917m.g, orange1.1g008373m.g, orange1.1g004115m.g, orange1.1g041252m.g, orange1.1g031596m.g, orange1.1g026453m.g,
orange1.1g001602m.g, orange1.1g008214m.g, orange1.1g036351m.g, orange1.1g022966m.g, orange1.1g047939m.g, orange1.1g038189m.g, orange1.1g035631m.g, orange1.1g009191m.g, orange1.1g007025m.g, orange1.1g019677m.g, orange1.1g006250m.g, orange1.1g011479m.g, orange1.1g009283m.g, orange1.1g012860m.g, orange1.1g000351m.g, orange1.1g026484m.g, orange1.1g025558m.g, orange1.1g038714m.g, orange1.1g020390m.g, orange1.1g019710m.g, orange1.1g040733m.g, orange1.1g037801m.g, orange1.1g026944m.g, orange1.1g034005m.g, orange1.1g040373m.g,
orange1.1g003930m.g, orange1.1g038124m.g, orange1.1g041125m.g, orange1.1g014623m.g, orange1.1g017532m.g, orange1.1g041941m.g, orange1.1g009149m.g, orange1.1g047385m.g, orange1.1g047704m.g, orange1.1g047173m.g, orange1.1g012788m.g, orange1.1g045363m.g, orange1.1g035306m.g, orange1.1g042519m.g, orange1.1g046001m.g, orange1.1g033045m.g, orange1.1g012495m.g, orange1.1g015989m.g, orange1.1g039952m.g, orange1.1g025892m.g, orange1.1g000480m.g, orange1.1g037351m.g, orange1.1g035108m.g, orange1.1g046549m.g, orange1.1g026855m.g,
orange1.1g032422m.g, orange1.1g022196m.g, orange1.1g048261m.g, orange1.1g038982m.g, orange1.1g019504m.g, orange1.1g015807m.g, orange1.1g021279m.g, orange1.1g019046m.g, orange1.1g006833m.g, orange1.1g037677m.g, orange1.1g016655m.g, orange1.1g013480m.g, orange1.1g021039m.g, orange1.1g041451m.g, orange1.1g016887m.g, orange1.1g017256m.g, orange1.1g004666m.g, orange1.1g040406m.g, orange1.1g000772m.g, orange1.1g039491m.g, orange1.1g023573m.g, orange1.1g031493m.g, orange1.1g041538m.g, orange1.1g016596m.g, orange1.1g003417m.g
